DUMP biosynthesis in Paracidovorax konjaci

Class: Pyrimidine metabolism. Proteins placed by automatic annotation (unreviewed entries).

Sub-pathway: dUMP from dCTP (dUTP route)
Step 1 of 2: dCTP deaminase (EC 3.5.4.13). Genes: dcd (SAMN04489710_101215, A0A1I1RLS5)
  dCTP + H2O + H(+) = dUTP + NH4(+) [RHEA:22680]
Step 2 of 2: dUTP diphosphatase (EC 3.6.1.23). Genes: dut (SAMN04489710_101415, A0A1I1S180)
  dUTP + H2O = dUMP + diphosphate + H(+) [RHEA:10248]
